# Predicted complex ADAMTS14-DNASE1L1-HSD11B1-IGF1R and others
Organism: Homo sapiens
Complex Portal accession: CPX-12130

Components:
- INSR (Insulin receptor, UniProt P06213)
- IGF1R (Insulin-like growth factor 1 receptor, UniProt P08069)
- HSD11B1 (11-beta-hydroxysteroid dehydrogenase 1, UniProt P28845)
- DNASE1L1 (Deoxyribonuclease-1-like 1, UniProt P49184)
- ADAMTS14 (A disintegrin and metalloproteinase with thrombospondin motifs 14, UniProt Q8WXS8)
- PLXND1 (Plexin-D1, UniProt Q9Y4D7)

hu.MAP: huMAP3_11006.1
Evidence: machine learning method evidence used in automatic assertion (ECO:0008004)